Peptidoglycan recycling in Paramagnetospirillum marisnigri

Class: Cell wall biogenesis. Proteins placed by automatic annotation (unreviewed entries).

Member: anhydro-N-acetylmuramic acid kinase (EC 2.7.1.170). Genes: anmK (A6A04_12435, A0A178MVN6)
  1,6-anhydro-N-acetyl-beta-muramate + ATP + H2O = N-acetyl-D-muramate 6-phosphate + ADP + H(+) [RHEA:24952]
